Glycine biosynthesis in Pleomorphomonas carboxyditropha

Class: Amino-acid biosynthesis. Proteins placed by automatic annotation (unreviewed entries).

Sub-pathway: glycine from L-serine
Step 1 of 1: glycine hydroxymethyltransferase (EC 2.1.2.1). Genes: glyA (CJ014_02355, A0A2G9X1X7)
  (6R)-5,10-methylene-5,6,7,8-tetrahydrofolate + glycine + H2O = (6S)-5,6,7,8-tetrahydrofolate + L-serine [RHEA:15481]
